# Cell division > meiotic recombination > meiotic crossover > FANCM-MHF DNA remodeling complex > component MHF1

Organism: Beta vulgaris subsp. vulgaris
Source: MapMan bin assignment (MapMan store resource 534)

Genes assigned to this bin (1):
- bv_014390_nqsi

Identifier: 13.3.5.4.2
Parent bin: Cell division > meiotic recombination > meiotic crossover > FANCM-MHF DNA remodeling complex
